# Lysine Biosynthesis (SMP0381937)

Organism: Providencia stuartii ATCC 25827
Category: Metabolite Pathway / Metabolic
Propagated by homology from SMP0000794

## Reactions among these elements
1. L-aspartic 4-semialdehyde + Pyruvic acid => Hydrogen Ion + Water + (2S,4S)-4-hydroxy-2,3,4,5-tetrahydrodipicolinate; catalysed by 4-hydroxy-tetrahydrodipicolinate synthase
2. (2S,4S)-4-hydroxy-2,3,4,5-tetrahydrodipicolinate + Hydrogen Ion + NADPH => Water + NADP + (S)-2,3,4,5-tetrahydrodipicolinate; catalysed by  4-hydroxy-tetrahydrodipicolinate reductase, 4-hydroxy-tetrahydrodipicolinate reductase
3. L,L-diaminopimelate => meso-diaminopimelate; catalysed by diaminopimelate epimerase

## Proteins
4-hydroxy-tetrahydrodipicolinate synthase; Sulfate permease; Transporter; Transport protein; Biosynthetic arginine decarboxylase; Fructose-bisphosphate aldolase; 4-hydroxy-tetrahydrodipicolinate reductase; 2,3,4,5-tetrahydropyridine-2,6-dicarboxylate N-succinyltransferase; Adenosylmethionine-8-amino-7-oxononanoate aminotransferase; Acetylornithine deacetylase; Diaminopimelate epimerase; Glutamate/aspartate transport system permease protein gltK

## Genes in the diagram
dapA, PROSTU_04570, sulP, PROSTU_02086, dcuA, dctA, gltP, speA, fbaA, dapB, dapD, bioA, argE, dapF, PROSTU_01481, gltK, PROSTU_01483, PROSTU_01484, dcuB

## Compounds and other labels in the diagram
(2S,4S)-4-hydroxy-2,3,4,5-tetrahydrodipicolinate; (S)-2,3,4,5-tetrahydrodipicolinate; Adenosine diphosphate; Adenosine triphosphate; Aspartate; Carbon dioxide; Citrate; Coenzyme A; Hydrogen Ion; L,L-diaminopimelate; L-aspartic 4-semialdehyde; L-Aspartic acid; L-Aspartyl-4-phosphate; L-Glutamic acid; L-Lysine; meso-diaminopimelate; N-Succinyl-2-amino-6-ketopimelate; N-Succinyl-L,L-2,6-diaminopimelate; NADP; NADPH; Oxoglutaric acid; Phosphate; Protein; Pyruvic acid; Succinic acid; Succinyl-CoA; Water

## Description
Lysine is biosynthesized from L-aspartic acid. L-Aspartic acid can be incorporated into the cell through various methods: C4 dicarboxylate/orotate:H+ symporter, glutamate/aspartate:H+ symporter GltP, dicarboxylate transporter, C4 dicarboxylate/C4 monocarboxylate transporter DauA, and glutamate/aspartate ABC transporter. L-Aspartic acid is phosphorylated by an ATP-driven aspartate kinase resulting in ADP and L-aspartyl-4-phosphate. L-Aspartyl-4-phosphate is then dehydrogenated through an NADPH-driven aspartate semialdehyde dehydrogenase resulting in a release of phosphate, NADP, and L-aspartic 4-semialdehyde (involved in methionine biosynthesis). L-Aspartic 4-semialdehyde interacts with a pyruvic acid through a 4-hydroxy-tetrahydrodipicolinate synthase resulting in a release of hydrogen ion, water, and (2S,4S)-4-hydroxy-2,3,4,5-tetrahydrodipicolinate. The latter compound is then reduced by an NADPH-driven 4-hydroxy-tetrahydrodipicolinate reductase resulting in a release of water, NADP, and (S)-2,3,4,5-tetrahydrodipicolinate, This compound interacts with succinyl-CoA and water through a tetrahydrodipicolinate succinylase resulting in a release of coenzyme A and N-succinyl-2-amino-6-ketopimelate. This compound interacts with L-glutamic acid through an N-succinyldiaminopimelate aminotransferase resulting in oxoglutaric acid and N-succinyl-L,L-2,6-diaminopimelate. The latter compound is then desuccinylated by reacting with water through an N-succinyl-L-diaminopimelate desuccinylase resulting in a succinic acid and L,L-diaminopimelate. This compound is then isomerized through a diaminopimelate epimerase resulting in a meso-diaminopimelate (involved in peptidoglycan biosynthesis I). This compound is then decarboxylated by a diaminopimelate decarboxylase resulting in a release of carbon dioxide and L-lysine. L-Lysine is then incorporated into the lysine degradation pathway. Lysine also regulates its own biosynthesis by repressing dihydrodipicolinate synthase and also by repressing lysine-sensitive aspartokinase 3. Diaminopielate is a precursor for lysine as well as other cell wall components. Synthesis of lysine starts by converting L-aspartic acid (L-aspartate) to L-Aspartyl-4-phosphate by aspartate kinase. L-Aspartyl-4-phosphate transforms to form L-aspartic 4-semialdehyde (L-aspartate semialdehyde) by aspartate semialdehyde dehydrogenase with NADPH. L-aspartic 4-semialdehyde can start the metabolic pathway of synthesis of methionine as well as synthesis of threonine. Aspartate kinase can be regulated by its end product: L-Lysine.